Organism: Diplodia corticola. Proteins placed by automatic annotation (unreviewed entries).

Other members. Genes: BKCO1_3400012 (A0A1J9RKB6), BKCO1_2900021 (A0A1J9RLT0), BKCO1_700035 (A0A1J9RXV7)

Pathway: oxidative phosphorylation (energy metabolism) in Diplodia corticola.
